Pampinifervens florentissimum T-8

Carbohydrate-active enzymes of this genome, by CAZy family (locus or protein name [GenBank protein]).
Taxonomy ID: 1632019
Lineage: cellular organisms; Bacteria; Pseudomonadati; Aquificota; Aquificia; Aquificales; Aquificaceae; Pampinifervens
Glycoside Hydrolases (GH) in 10 proteins; GlycosylTransferases (GT) in 22 proteins; Carbohydrate Esterases (CE) in 1 proteins; Carbohydrate-Binding Modules (CBM) in 3 proteins

GH23
  G3M65_01940 [QID32605.1]
  G3M65_08165 [QID33747.1]
  G3M65_06540 [QID33446.1]
  G3M65_03595 [QID32909.1]
  G3M65_04565 [QID33079.1]
GH57
  G3M65_08145 [QID33743.1]
GH77
  G3M65_07480 (MalQ) [QID33620.1]
GH135
  G3M65_01945 [QID32606.1]
GHnc
  G3M65_03725 (fragment) [QID32933.1]
GT2
  G3M65_05345 [QID33225.1]
  G3M65_06570 [QID33452.1]
  G3M65_08775 [QID34243.1]
  G3M65_05340 [QID33224.1]
GT4
  G3M65_01880 [QID32595.1]
  G3M65_08330 [QID33777.1]
  G3M65_07370 [QID33600.1]
  G3M65_09580 [QID34012.1]
  G3M65_09575 [QID34011.1]
GT5
  G3M65_09065 [QID33912.1]
GT9
  G3M65_07195 [QID33566.1]
  G3M65_07970 [QID33711.1]
GT19
  G3M65_07350 (LpxB) [QID33596.1]
GT28
  G3M65_01215 [QID32471.1]
  G3M65_06215 (MurG) [QID33383.1]
GT30
  G3M65_02880 [QID32778.1]
GT35
  G3M65_00665 (GlgP) [QID32372.1]
GT51
  G3M65_04785 [QID33123.1]
GT119
  G3M65_08620 (RodA) [QID33831.1]
  G3M65_07190 [QID33565.1]
GTnc
  G3M65_02470 [QID32701.1]
  G3M65_03755 (PseG) [QID32936.1]
CE11
  G3M65_00885 (LpxC) [QID32412.1]
CBM48+GH13
  G3M65_10100 (GlgB) [QID34105.1]
CBM50+CBM50+CBM50+CBM50+CBM50
  G3M65_02410 [QID32690.1]
CBMnc
  G3M65_05170 [QID33190.1]